# Protein homeostasis > proteolysis > threonine-type peptidase activities > T3-class gamma-glutamyl transpeptidase (GGT)

Organism: Miscanthus sinensis
Source: MapMan bin assignment (PLAZA 5.0)

Genes assigned to this bin (4):
- Misin01G251700
- Misin05G072400
- Misin06G076600
- Misin12G103800

Identifier: 19.4.4.1
Parent bin: Protein homeostasis > proteolysis > threonine-type peptidase activities
